Pathway: Aminobenzoate degradation - Megasphaera stantonii
KEGG pathway meg00627
Organism: Megasphaera stantonii (Prokaryotes > Bacteria > other Bacillota > Megasphaera)
The steps and any description are KEGG's general ones. This genome's genes are matched to them by orthology.
Class: Metabolism > Xenobiotics biodegradation and metabolism

Reactions:
Benzonitrile => Benzoate. Benzonitrile + 2 H2O <=> Benzoate + Ammonia (R05591, EC 3.5.5.1). Catalysed by nitrilase: DKB62_04215.
3-Hydroxy-5-oxohexanoate => 3-Hydroxy-5-oxohexanoyl-CoA. 3-Hydroxy-5-oxohexanoate + Acetyl-CoA <=> 3-Hydroxy-5-oxohexanoyl-CoA + Acetate (R07832, EC 2.8.3.8). Catalysed by acetate CoA/acetoacetate CoA-transferase alpha subunit: DKB62_06935; acetate CoA/acetoacetate CoA-transferase beta subunit: DKB62_06930.

Compounds on the reference map, across all species:
Catechol; Anthranilate; Phenol; 4-Hydroxybenzoate; Benzoate; 2,3-Dihydroxybenzoate; 3,4-Dihydroxybenzoate; Benzaldehyde; Aniline; p-Benzoquinone; Benzoyl-CoA; Hydroquinone; 4-Aminobenzoate; 3-Hydroxyanthranilate; 4-Hydroxybenzaldehyde; 4-Hydroxy-3-methoxy-benzaldehyde; 4-Nitrophenol; Crotonoyl-CoA; 1,2,3-Trihydroxybenzene; (S)-3-Hydroxybutanoyl-CoA; Gallate; o-Methoxyphenol; (R)-Mandelate; (S)-Mandelate; 2-Aminophenol; alpha-Oxo-benzeneacetic acid; Phloroglucinol; 2-Maleylacetate; 4-Nitrocatechol; Anthraniloyl-CoA; 4-Hydroxyaniline; Hydroxylaminobenzene; Phenolic phosphate; Benzene-1,2,4-triol; 4-Hydroxybenzoyl-CoA; (S)-4-Hydroxymandelate; 4-Nitrophenyl phosphate; 4-Hydroxyphenylglyoxylate; 2-Pyrone-4,6-dicarboxylate; 2-Aminomuconate semialdehyde; (1E)-4-Oxobut-1-ene-1,2,4-tricarboxylate; 4-Carboxy-2-hydroxymuconate semialdehyde; 2-Amino-5-oxocyclohex-1-enecarbonyl-CoA; 3-O-Methylgallate; Benzoyl phosphate; Vanillyl alcohol; 4-Aminobenzenesulfonate; Terephthalate; Parathion; Aminoparathion; Paraoxon; Diethylthiophosphoric acid; Diethylphosphoric acid; Vanillate; 4-Carboxy-4'-sulfoazobenzene; 4-Sulfocatechol; 3-Sulfomuconate; 4-Sulfolactone; Dihydrophloroglucinol; Nitrobenzene; Nitrosobenzene; 2-Hydroxy-1,4-benzoquinone; (R)-Mandelamide; 1,4-Cyclohexanedione; Benzonitrile; Benzamide; Syringic acid; 3-Nitrophenol; 3-Hydroxyaminophenol; Aminohydroquinone; Phenylboronic acid; o-Nitrobenzoate; o-Hydroxylaminobenzoate; Cyclopropanecarboxylate; Cyclopropanecarboxyl-CoA; 3-Hydroxy-5-oxohexanoate; 3-Hydroxy-5-oxohexanoyl-CoA; Thiobenzamide; Thiobenzamide S-oxide; Thiobenzamide S,S-dioxide; 5-Carboxyvanillic acid; 4-Carboxy-2-hydroxy-6-methoxy-6-oxohexa-2,4-dienoate; 5,5'-Dehydrodivanillate; 2,2',3-Trihydroxy-3'-methoxy-5,5'-dicarboxybiphenyl; 4-[2-(5-Carboxy-2-hydroxy-3-methoxyphenyl)-2-oxoethylidene]-2-hydroxy-2-pentenedioate; 4-Aminocatechol

Related pathways:
Benzoate degradation; Tryptophan metabolism
